A KEGG organism pathway
Organism: Rothia mucilaginosa (Prokaryotes > Bacteria > Actinomycetota > Rothia)
The steps and any description are KEGG's general ones. This genome's genes are matched to them by orthology.

[Reactions]
L-Alanine <=> D-Alanine (R00401, EC 5.1.1.1). Catalysed by alanine racemase: RMDY18_05260.
D-Alanine => D-Alanyl-D-alanine. ATP + 2 D-Alanine <=> ADP + Orthophosphate + D-Alanyl-D-alanine (R01150, EC 6.3.2.4). Catalysed by D-alanine-D-alanine ligase: RMDY18_08130.
D-Glutamine => D-Glutamate. D-Glutamine + H2O <=> D-Glutamate + Ammonia (R01579, EC 3.5.1.2). Catalysed by glutaminase: RMDY18_09070; phosphoribosylformylglycinamidine synthase subunit PurQ / glutaminase: RMDY18_17770.
D-Glutamate => UDP-N-acetylmuramoyl-L-alanyl-D-glutamate. ATP + UDP-N-acetylmuramoyl-L-alanine + D-Glutamate <=> ADP + Orthophosphate + UDP-N-acetylmuramoyl-L-alanyl-D-glutamate (R02783, EC 6.3.2.9). Catalysed by UDP-N-acetylmuramoylalanine--D-glutamate ligase: RMDY18_13510.
L-Glutamate <=> D-Glutamate (R00260, EC 5.1.1.3). Catalysed by glutamate racemase: RMDY18_12660.
LL-2,6-Diaminoheptanedioate <=> meso-2,6-Diaminoheptanedioate (R02735, EC 5.1.1.7). Catalysed by diaminopimelate epimerase: RMDY18_14460.
meso-2,6-Diaminoheptanedioate => L-Lysine. meso-2,6-Diaminoheptanedioate <=> L-Lysine + CO2 (R00451, EC 4.1.1.20). Catalysed by diaminopimelate decarboxylase: RMDY18_13100.

The pathway described above: D-Amino acid metabolism - Rothia mucilaginosa
KEGG pathway rmu00470
Class: Metabolism > Metabolism of other amino acids
